Aromatic amino acid biosynthesis in Coxiella-like endosymbiont of Amblyomma americanum

Genome GCF_002850495.1 (Gammaproteobacteria); 9 of 23 orthologous groups present.

- AroG1, 3-deoxy-D-arabino-heptulosonate 7-phosphate (DAHP) synthase (COG0722; EC 2.5.1.54): B1F76_RS02495 (WP_039670078.1, 360 aa)
  D-erythrose 4-phosphate + phosphoenolpyruvate + H2O = 7-phospho-2-dehydro-3-deoxy-D-arabino-heptonate + phosphate
- AroB, 3-dehydroquinate synthetase (COG0337; EC 4.2.3.4): B1F76_RS00135 (WP_039669746.1, 369 aa)
  7-phospho-2-dehydro-3-deoxy-D-arabino-heptonate = 3-dehydroquinate + phosphate
- AroD, 3-dehydroquinate dehydratase (COG0710; EC 4.2.1.10): B1F76_RS03015 (WP_039670147.1, 230 aa)
  3-dehydroquinate = 3-dehydroshikimate + H2O
- AroE, Shikimate 5-dehydrogenase (COG0169; EC 1.1.1.25): B1F76_RS00130 (WP_039669745.1, 277 aa)
  shikimate + NADP(+) = 3-dehydroshikimate + NADPH + H(+)
- AroK, Shikimate kinase (COG0703; EC 2.7.1.71): B1F76_RS00140 (WP_052246297.1, 187 aa)
  shikimate + ATP = 3-phosphoshikimate + ADP + H(+)
- AroA, 5-enolpyruvylshikimate-3-phosphate synthase (COG0128; EC 2.5.1.19): B1F76_RS02900 (WP_039670281.1, 435 aa)
  3-phosphoshikimate + phosphoenolpyruvate = 5-O-(1-carboxyvinyl)-3-phosphoshikimate + phosphate
- AroC, Chorismate synthase (COG0082; EC 4.2.3.5): B1F76_RS02370 (WP_039670062.1, 352 aa)
  5-O-(1-carboxyvinyl)-3-phosphoshikimate = chorismate + phosphate
- TrpE, Anthranilate/para-aminobenzoate synthases component I (COG0147): B1F76_RS01120 (WP_039669887.1, 471 aa)
- PabA, Anthranilate/para-aminobenzoate synthase component II (glutamine amidotransferase) (COG0512): B1F76_RS01125 (WP_039669888.1, 194 aa)
Not found in this genome: AroGA (COG2876), AroG2 (COG3200), AroQ (COG0757), AroK2 (COG1685), PheA (COG1605), AroH (COG4401), PheA2 (COG0077), TyrA (COG0287), TrpD (COG0547), TrpF (COG0135), TrpC (COG0134), TrpA (COG0159), TrpB (COG0133), TrpB2 (COG1350)
